Organism: Lotus japonicus
Source: MapMan bin assignment (MapMan store resource 543)

Dolichol-phosphate biosynthesis (6):
lotjagi1g1v0121300, lotjagi3g1v0515400, lotjagi3g1v0167100, lotjagi1g1v0121200, lotjagi2g1v0451200, lotjagi5g1v0075400

DPMS dolichol-phosphate-mannose synthase complex (3):
lotjagi1g1v0450600, lotjagi1g1v0590400, lotjagi4g1v0065700

Dolichol-phosphate-glucose synthase (1):
lotjagi1g1v0543500

Oligosaccharide precursor assembly (17):
lotjagi1g1v0184500, lotjagi2g1v0053200, lotjagi2g1v0084200, lotjagi2g1v0334900, lotjagi2g1v0419300, lotjagi2g1v0433200, lotjagi3g1v0069100, lotjagi3g1v0158200, lotjagi3g1v0224200, lotjagi3g1v0244100, lotjagi3g1v0369900, lotjagi3g1v0394700, lotjagi3g1v0552300, lotjagi4g1v0361400, lotjagi5g1v0135100, lotjagi5g1v0262100, lotjagi6g1v0074800

Oligosaccharyl transferase (OST) complex (9):
lotjagi5g1v0317500 lotjagi2g1v0222600 lotjagi4g1v0247400 lotjagi5g1v0273800 lotjagi2g1v0337000 lotjagi3g1v0506100 lotjagi1g1v0568500 lotjagi2g1v0180000 lotjagi5g1v0157700

Complex maturation (12):
lotjagi4g1v0086600, lotjagi4g1v0306400, lotjagi2g1v0302800, lotjagi1g1v0323600, lotjagi4g1v0364200, lotjagi1g1v0555400, lotjagi2g1v0252400, lotjagi3g1v0345300, lotjagi6g1v0010800, lotjagi6g1v0150700, lotjagi5g1v0281100, lotjagi4g1v0074500

Paucimannosidic formation (3):
lotjagi1g1v0533500_lc, lotjagi3g1v0129400, lotjagi5g1v0357700_lc

MapMan bin: Protein modification > glycosylation > N-linked glycosylation
Identifier: 18.1.1
Parent bin: Protein modification > glycosylation
Child terms with annotated genes: Protein modification > glycosylation > N-linked glycosylation > dolichol-phosphate biosynthesis (6); Protein modification > glycosylation > N-linked glycosylation > DPMS dolichol-phosphate-mannose synthase complex (3); Protein modification > glycosylation > N-linked glycosylation > dolichol-phosphate-glucose synthase (ALG5) (1); Protein modification > glycosylation > N-linked glycosylation > dolichol-phosphate-linked oligosaccharide precursor assembly (17); Protein modification > glycosylation > N-linked glycosylation > oligosaccharyl transferase (OST) complex (9); Protein modification > glycosylation > N-linked glycosylation > complex N-glycan maturation (12); Protein modification > glycosylation > N-linked glycosylation > paucimannosidic N-glycan formation (3)
